4 > 3 > 2 > 1 > 2
Solanum tuberosum, MapMan bin assignment (Mercator4 v7, UniTato)

Identifier: 4.3.2.1.2
Parent bin: 4 > 3 > 2 > 1

Genes assigned to this bin (4):
Soltu.DM.11G003850 Soltu.DM.12G019780 Soltu.DM.12G019790 Soltu.DM.12G019800
